# Photosynthesis - Aurantivibrio infirmus 4NH20-0068
KEGG pathway aif00195
Organism: Aurantivibrio infirmus 4NH20-0068
The steps and any description are KEGG's general ones. This genome's genes are matched to them by orthology.
Only part of this genome's gene assignments is listed here.
Class: Metabolism > Energy metabolism

Genes
- atpA (NBRC116181_35910): F-type H+/Na+-transporting ATPase subunit alpha [K02111; EC 7.1.2.2, 7.2.2.1]
- atpD (NBRC116181_35890): F-type H+/Na+-transporting ATPase subunit beta [K02112; EC 7.1.2.2, 7.2.2.1]
